Organism: Medicago truncatula
Source: MapMan bin assignment (PLAZA 5.0)

Genes assigned to this bin (4):
Medtr2g021300, Medtr3g072130, Medtr3g076660, Medtr7g094460

MapMan bin: Protein biosynthesis > organelle machinery > translation elongation > elongation factor (EF-Tu)
Identifier: 17.7.4.1
Parent bin: Protein biosynthesis > organelle machinery > translation elongation
